# ORUFI10G00640 targets (part 6 of 6)

Organism: Oryza rufipogon
Source: PlantRegMap
Method: promoter scan with the factor's binding motif, no further support

Genes with the motif in their promoter, continued:
ORUFI05G10620, ORUFI05G04250, ORUFI01G31480, EPlORUG00000001294, ORUFI12G17950, ORUFI01G04080, ORUFI08G14050, ORUFI01G48920, ORUFI09G00690, ORUFI05G19230, ORUFI09G09290, ORUFI08G23920, ORUFI02G13710, ORUFI11G11360, ORUFI02G10650, ORUFI03G32590, ORUFI12G13300, ORUFI07G27470, ORUFI01G34300, ORUFI02G36870, ORUFI06G20430, ORUFI01G07370, ORUFI06G14790, ORUFI01G14660, ORUFI10G19060,
ORUFI03G04420, ORUFI03G04260, ORUFI04G19180, ORUFI07G07390, ORUFI05G14020, ORUFI08G09220, ORUFI06G09070, ORUFI07G07430, ORUFI12G16130, ORUFI10G13420, ORUFI05G12660, ORUFI12G06960, ORUFI12G17580, ORUFI02G13040, ORUFI03G19920, ORUFI09G03610, ORUFI12G11950, ORUFI01G20090, ORUFI03G43160, ORUFI01G15350, ORUFI10G14770, ORUFI08G11810, ORUFI02G01320, ORUFI09G09820, ORUFI09G19550,
ORUFI11G04410, ORUFI05G13180, EPlORUG00000003069, ORUFI05G21070, ORUFI07G15360, ORUFI05G21450, ORUFI02G38510, ORUFI03G16630, ORUFI02G25190, ORUFI04G10720, ORUFI01G37920, ORUFI09G13650, ORUFI12G06810, ORUFI02G18910, ORUFI10G06760, ORUFI05G19900, ORUFI03G03930, ORUFI04G20670, ORUFI06G23930, ORUFI01G36040, ORUFI06G20880, ORUFI01G42590, ORUFI06G03050, ORUFI02G13470, ORUFI07G06960,
ORUFI06G20830, ORUFI10G18690, ORUFI09G14060, ORUFI09G17060, ORUFI01G17850, ORUFI06G06110, ORUFI04G11010, ORUFI09G12020, ORUFI01G18070, ORUFI08G11570, ORUFI08G07640, ORUFI06G08940, ORUFI01G14420, ORUFI01G13720, ORUFI09G02440, ORUFI10G12770, ORUFI08G12880, ORUFI11G00110, ORUFI03G08660, ORUFI02G05510, ORUFI06G10530, ORUFI12G01530, ORUFI06G29680, ORUFI02G27680, ORUFI04G00600,
ORUFI01G12530, ORUFI11G00810, ORUFI05G00190, ORUFI07G00140, ORUFI02G02080, ORUFI12G10680, ORUFI12G20160, ORUFI04G06680, ORUFI08G25040, ORUFI01G09990, ORUFI01G44680, ORUFI09G10750, ORUFI01G42640, ORUFI03G08080, ORUFI09G10470, ORUFI05G10460, ORUFI12G00170, ORUFI02G18590, ORUFI04G26850, ORUFI07G08600, ORUFI11G01220, ORUFI08G06020, ORUFI10G15190, ORUFI05G28890, ORUFI12G17540,
ORUFI01G18170, ORUFI11G12840, ORUFI09G03230, ORUFI10G08380, ORUFI05G00070, ORUFI01G00760, ORUFI10G14130, ORUFI01G37710, ORUFI03G07530, ORUFI03G25270, ORUFI10G00540, ORUFI08G01030, EPlORUG00000000127, ORUFI01G04770, ORUFI01G22390, ORUFI07G14070, ORUFI03G34630, ORUFI01G12350, ORUFI12G18120, ORUFI07G15120, ORUFI12G13220, ORUFI03G13570, ORUFI08G15790, ORUFI06G21170, ORUFI11G06460,
ORUFI02G20780, ORUFI11G00170, ORUFI01G17530, ORUFI12G03400, ORUFI09G20660, ORUFI09G21110, ORUFI05G29070, ORUFI01G16600, ORUFI02G13450, ORUFI04G19130, ORUFI08G06600, ORUFI03G31680, EPlORUG00000000493, ORUFI06G10370, ORUFI05G19200, ORUFI11G19710, ORUFI10G20150, ORUFI11G14930, ORUFI07G19960, ORUFI03G12690, ORUFI07G03580, ORUFI01G44600, ORUFI12G22220, ORUFI08G12570, ORUFI01G23850,
ORUFI01G10890, ORUFI03G03600, ORUFI03G35830, ORUFI12G22120, ORUFI11G19530, ORUFI01G49310, ORUFI10G09560, ORUFI06G02840, ORUFI03G22220, ORUFI05G26740, ORUFI03G33040, ORUFI05G23510, ORUFI03G35140, ORUFI04G08550, ORUFI01G15010, ORUFI06G20890, EPlORUG00000000425, ORUFI09G01510, ORUFI03G08820, ORUFI01G32560, ORUFI07G21720, ORUFI01G11910, ORUFI09G18610, ORUFI06G04460, ORUFI01G04590,
ORUFI03G39920, ORUFI11G09950, ORUFI01G10900, ORUFI10G08130, ORUFI08G03030, ORUFI08G16940, ORUFI01G12780, ORUFI09G04770, ORUFI07G23020, ORUFI03G13850, ORUFI10G10980, ORUFI03G14790, ORUFI09G14680, ORUFI12G05940, ORUFI12G12370, ORUFI04G18620, ORUFI10G01480, ORUFI10G16160, ORUFI04G24380, ORUFI08G04630, ORUFI11G18660, ORUFI07G02160, ORUFI08G25920, ORUFI12G22210, ORUFI10G03740,
ORUFI05G14940, ORUFI11G15980, ORUFI10G18750, ORUFI04G30150, ORUFI01G22570, ORUFI07G09830, ORUFI02G09960, EPlORUG00000002951, ORUFI01G35430, ORUFI11G14630, ORUFI01G39590, ORUFI03G01700, ORUFI03G11510, ORUFI06G11230, ORUFI01G16630, EPlORUG00000000199, ORUFI01G43130, ORUFI05G25630, ORUFI02G17080, ORUFI04G04780, ORUFI01G29140, ORUFI05G29500, ORUFI09G19450, ORUFI06G17150, ORUFI02G06150,
ORUFI06G24640, ORUFI04G31340, ORUFI01G39450, ORUFI06G24540, ORUFI01G04060, ORUFI01G17550, ORUFI07G26480, ORUFI05G01730, ORUFI09G18620, ORUFI06G07620, EPlORUG00000003012, ORUFI05G01550, ORUFI03G12870, ORUFI01G16450, ORUFI04G07730, ORUFI06G23070, ORUFI03G05940, ORUFI12G15340, ORUFI05G16530, ORUFI03G21400, ORUFI09G12480, ORUFI12G16710, ORUFI02G33910, ORUFI02G10830, ORUFI01G30320,
ORUFI04G18890, ORUFI08G14180, ORUFI01G22890, ORUFI08G07690, ORUFI11G24670, ORUFI01G48240, ORUFI09G17660, ORUFI03G21840, ORUFI06G21590, ORUFI04G18790, ORUFI09G06080, ORUFI11G13770, ORUFI05G25320, ORUFI08G21260, ORUFI02G02630, ORUFI10G15720, ORUFI02G03020, ORUFI10G13320, ORUFI05G29220, ORUFI07G26520, ORUFI06G22110, ORUFI03G37560, ORUFI05G09800, ORUFI12G00250, ORUFI01G16040,
ORUFI11G22540, ORUFI02G09670, ORUFI01G10470, ORUFI09G18590, ORUFI05G21380, ORUFI05G12730, ORUFI09G21640, ORUFI02G21290, ORUFI10G12920, ORUFI02G35970, ORUFI09G21080, ORUFI01G47090, ORUFI01G32440, ORUFI10G15400, ORUFI09G18910, ORUFI01G19550, ORUFI01G33700, ORUFI11G22000, ORUFI02G03270, ORUFI11G16130, ORUFI02G19090, ORUFI10G11600, ORUFI04G26950, ORUFI08G24460, ORUFI10G10900,
ORUFI11G07970, ORUFI07G11560, ORUFI03G10110, ORUFI04G01660, ORUFI12G21130, ORUFI03G01610, ORUFI02G01890, ORUFI08G10660, ORUFI06G19850, ORUFI05G23650, ORUFI07G00110, ORUFI10G07660, ORUFI12G14780, ORUFI10G06430, ORUFI05G03580, ORUFI11G20520, ORUFI01G00230, ORUFI02G18420, ORUFI06G06850, ORUFI10G09600, ORUFI01G42230, ORUFI09G17650, ORUFI04G03180, ORUFI12G17470, ORUFI10G02000,
ORUFI04G10140, ORUFI03G11140, ORUFI04G11490, ORUFI04G15860, ORUFI07G10690, ORUFI10G00190, ORUFI09G21290, ORUFI04G01680, ORUFI07G01290, ORUFI04G16870, ORUFI05G12150, ORUFI09G21680, ORUFI07G00170, ORUFI08G00950, ORUFI06G22510, ORUFI12G02550, ORUFI02G30140, ORUFI06G29540, ORUFI02G32980, ORUFI03G37340, ORUFI02G18070, ORUFI05G17090, ORUFI08G17040, EPlORUG00000003134, ORUFI01G09350,
ORUFI04G29210, ORUFI01G14700, ORUFI11G09030, ORUFI06G02820, ORUFI06G23920, ORUFI03G08400, ORUFI10G08620, ORUFI01G33480, ORUFI02G02560, EPlORUG00000002833, ORUFI01G42530, ORUFI03G15590, ORUFI09G06330, ORUFI01G43010, ORUFI06G14630, ORUFI04G03170, ORUFI09G18510, ORUFI03G39620, ORUFI06G16770, ORUFI08G17720, ORUFI05G21920, ORUFI08G03850, ORUFI04G20840, ORUFI02G30170, ORUFI09G11780,
ORUFI09G20160, ORUFI03G00030, ORUFI11G17290, ORUFI12G13170, ORUFI08G22940, ORUFI12G08260, ORUFI05G29090, ORUFI07G25980, ORUFI04G18860, ORUFI04G10060, ORUFI08G09650, ORUFI01G17820, ORUFI04G27100, ORUFI08G07750, ORUFI02G02420, ORUFI04G12150, EPlORUG00000000904, ORUFI07G22340, ORUFI08G22060, ORUFI09G18180, ORUFI03G00050, ORUFI03G10930, ORUFI08G24390, ORUFI04G02280, ORUFI09G15020,
ORUFI08G21320, ORUFI02G26250, ORUFI01G20690, ORUFI01G00900, ORUFI05G26170, ORUFI07G12840, ORUFI02G39390, ORUFI03G38530, ORUFI11G25150, ORUFI02G21690, ORUFI12G06680, ORUFI05G28310, ORUFI08G21980, ORUFI02G18550, ORUFI06G10280, ORUFI01G06070, ORUFI02G24710, ORUFI08G18150, ORUFI01G01230, ORUFI09G07880, ORUFI04G12680, ORUFI11G21130, ORUFI02G32220, ORUFI08G07800, ORUFI05G19530,
ORUFI04G10380, ORUFI11G02330, ORUFI07G21930, ORUFI04G21420, ORUFI09G02940, ORUFI03G15600, ORUFI09G01620, ORUFI08G01970, ORUFI05G19960, ORUFI01G17390, ORUFI06G10110, ORUFI02G14720, ORUFI03G33660, ORUFI10G00750, ORUFI05G26480, ORUFI03G23480, ORUFI05G01090, ORUFI07G22920, ORUFI04G09910, ORUFI02G21580, ORUFI04G32560, ORUFI01G34370, ORUFI10G18310, ORUFI03G13350, ORUFI11G22600,
ORUFI05G05120, ORUFI02G22250, ORUFI03G26320, EPlORUG00000003114, ORUFI01G07570, ORUFI05G10420, ORUFI07G04550, ORUFI02G17140, ORUFI04G24010, ORUFI04G27240, EPlORUG00000001809, ORUFI03G11460, ORUFI03G30300, ORUFI11G03610, ORUFI08G11300, ORUFI12G20110, ORUFI09G12660, ORUFI10G14930, ORUFI12G10640, ORUFI11G12420, ORUFI02G17020, ORUFI07G26150, ORUFI05G11140, ORUFI01G32650, ORUFI01G28360,
ORUFI09G11390, ORUFI11G16470, ORUFI05G20960, ORUFI07G26610, ORUFI01G23860, ORUFI09G13270, ORUFI03G37730, ORUFI02G20420, ORUFI12G05400, ORUFI12G05800, ORUFI05G12480, ORUFI07G23900, ORUFI12G21450, ORUFI07G08370, ORUFI02G19170, ORUFI01G07320, ORUFI12G21440, ORUFI02G13700, ORUFI10G12860, ORUFI12G05040, ORUFI06G08440, ORUFI06G06890, ORUFI02G01750, ORUFI05G06310, ORUFI07G12280,
ORUFI09G11760, ORUFI03G09350, ORUFI01G46100, ORUFI07G04920, ORUFI04G05740, ORUFI03G27540, ORUFI12G07600, ORUFI04G16950, ORUFI09G19260, ORUFI01G19590, ORUFI06G29940, ORUFI12G04770, ORUFI03G21390, ORUFI12G17510, ORUFI05G01660, ORUFI09G04590, ORUFI06G20660, ORUFI04G13270, ORUFI02G23880, ORUFI01G46120, ORUFI08G24290, ORUFI02G18870, ORUFI07G01600, ORUFI08G14840, ORUFI01G06210,
ORUFI12G12730, ORUFI03G14160, ORUFI10G03140, ORUFI07G02720, EPlORUG00000000841, ORUFI09G14280, ORUFI06G03070, ORUFI01G33870, ORUFI06G12440, ORUFI02G21550, ORUFI02G30420, ORUFI12G18370, ORUFI06G09540, ORUFI07G06180, ORUFI02G33130, ORUFI07G05630, ORUFI05G09560, ORUFI01G20390, ORUFI03G32820, ORUFI03G27570, ORUFI03G32950, EPlORUG00000001250, ORUFI08G24940, ORUFI03G22970, ORUFI02G06100,
ORUFI05G12260, ORUFI01G12930, ORUFI01G19360, ORUFI06G20240, ORUFI03G08380, ORUFI03G07720, ORUFI03G40900, ORUFI03G42510, ORUFI08G23710, ORUFI11G12410, ORUFI07G24600, ORUFI01G37290, ORUFI12G20570, ORUFI02G11940, ORUFI02G00310, ORUFI05G23860, ORUFI05G24830, ORUFI03G38240, ORUFI03G13020, ORUFI03G18980, ORUFI05G20860, ORUFI10G01550, ORUFI12G04810, ORUFI01G34110, ORUFI02G37370,
ORUFI04G20140, ORUFI06G08540, ORUFI11G22040, ORUFI05G15280, ORUFI05G19920, ORUFI02G39320, ORUFI03G32840, ORUFI11G21740, ORUFI06G06170, ORUFI03G06600, ORUFI05G22010, ORUFI05G28130, ORUFI06G13900, ORUFI05G04400, ORUFI11G12810, ORUFI06G03370, ORUFI04G22780, ORUFI03G39300, ORUFI12G05520, ORUFI11G03650, ORUFI12G04830, ORUFI09G12230, ORUFI07G13950, ORUFI03G25160, ORUFI02G14200,
ORUFI07G02920, ORUFI08G03290, ORUFI05G18370, ORUFI03G04670, ORUFI04G16110, ORUFI02G24200, ORUFI01G20990, ORUFI08G00120, ORUFI05G19850, ORUFI12G14860, ORUFI03G22340, ORUFI05G16400, ORUFI07G05580, ORUFI09G17800, ORUFI07G21730, ORUFI02G30520, ORUFI05G14280, ORUFI04G14350, ORUFI01G46280, ORUFI04G02310, ORUFI02G15590, ORUFI04G01670, ORUFI05G14320, ORUFI01G00400, EPlORUG00000002935,
ORUFI06G18140, ORUFI06G18890, ORUFI10G10870, ORUFI02G01720, ORUFI01G04180, EPlORUG00000001442, ORUFI02G37490, ORUFI04G06020, EPlORUG00000002430, ORUFI02G05060, ORUFI02G16810, ORUFI04G32500, ORUFI05G17330, ORUFI04G31210, ORUFI12G21640, ORUFI08G23630, ORUFI01G38170, EPlORUG00000001517, ORUFI12G22390, ORUFI04G05190, ORUFI01G24820, ORUFI03G08460, ORUFI01G45220, ORUFI08G24450, ORUFI01G03310,
ORUFI02G04140, ORUFI07G17130, ORUFI03G22960, ORUFI12G00140, ORUFI03G41440, EPlORUG00000001535, ORUFI01G08470, ORUFI11G15750, ORUFI04G26970, ORUFI05G03570, ORUFI01G46650, ORUFI05G09770, ORUFI03G31800, ORUFI11G07750, ORUFI02G23370, ORUFI06G10350, ORUFI01G00370, ORUFI07G25030, ORUFI10G04000, ORUFI07G15090, ORUFI02G34760, ORUFI05G08560, ORUFI11G13400, ORUFI10G03180, ORUFI12G07560,
ORUFI04G27970, ORUFI08G19470, ORUFI05G27700, ORUFI09G18640, ORUFI07G26080, ORUFI11G05450, ORUFI02G12750, ORUFI04G07460, ORUFI03G16390, ORUFI02G02100, ORUFI10G14800, ORUFI08G03630, ORUFI03G21090, ORUFI07G04290, ORUFI08G23050, ORUFI01G23930, EPlORUG00000000287, ORUFI08G01070, ORUFI01G45180, ORUFI05G04430, ORUFI08G21970, ORUFI02G21420, ORUFI07G10980, ORUFI01G11370, ORUFI06G13030,
EPlORUG00000000722, ORUFI05G06170, ORUFI11G04430, ORUFI05G20110, ORUFI05G04020, ORUFI09G21560, ORUFI09G06360, ORUFI01G24010, ORUFI09G17170, ORUFI10G20800, ORUFI03G23060, ORUFI10G07020, EPlORUG00000001384, ORUFI09G10730, ORUFI03G30540, ORUFI08G19660, ORUFI01G15620, ORUFI04G17090, ORUFI01G08480, ORUFI09G03510, ORUFI02G05380, ORUFI01G45470, ORUFI06G15690, ORUFI12G07830, ORUFI01G19500,
ORUFI05G06700, ORUFI03G10570, ORUFI03G19830, ORUFI06G14830, ORUFI10G09770, ORUFI08G19920, ORUFI04G23660, ORUFI12G02320, ORUFI02G11890, ORUFI07G17670, ORUFI08G10820, ORUFI06G14120, ORUFI04G32140, ORUFI09G09900, ORUFI04G11820, EPlORUG00000001443, ORUFI12G07250, ORUFI04G08850, EPlORUG00000001178, ORUFI05G15270, ORUFI05G27610, ORUFI12G07700, ORUFI01G34100, ORUFI03G31720, ORUFI03G13400,
ORUFI06G21290, ORUFI02G25150, ORUFI07G26570, ORUFI01G18260, ORUFI07G20180, ORUFI02G36750, ORUFI03G36610, ORUFI09G14110, ORUFI11G11020, ORUFI11G09540, ORUFI05G29570, ORUFI10G18820, ORUFI11G11530, ORUFI09G17470, ORUFI11G24380, ORUFI04G01200, ORUFI09G04140, ORUFI12G00200, EPlORUG00000003042, ORUFI07G06630, ORUFI08G06410, ORUFI03G14660, ORUFI07G04940, ORUFI01G13610, ORUFI04G30640,
EPlORUG00000000364, ORUFI02G04850, ORUFI05G04360, ORUFI04G32080, ORUFI01G28320, ORUFI08G22850, ORUFI05G04930, ORUFI09G04320, ORUFI03G29120, ORUFI01G34720, ORUFI05G01010, ORUFI10G12060, ORUFI04G19190, ORUFI11G00310, ORUFI02G39490, ORUFI12G15900, ORUFI04G16690, ORUFI09G05100, ORUFI02G19860, ORUFI07G03060, ORUFI11G21490, ORUFI02G34780, ORUFI11G14750, ORUFI03G14200, ORUFI11G13750,
ORUFI11G00570, ORUFI09G02370, ORUFI04G12370, ORUFI08G23070, ORUFI12G21170, ORUFI03G07280, ORUFI09G05180, ORUFI01G02910, EPlORUG00000002861, ORUFI09G11870, ORUFI02G33660, ORUFI01G16660, ORUFI04G09600, ORUFI11G14760, ORUFI01G44260, ORUFI01G43770, ORUFI10G12110, ORUFI03G08030, ORUFI04G04230, ORUFI10G20460, ORUFI10G15540, ORUFI08G18630, ORUFI12G05620, ORUFI02G00940, ORUFI07G26100,
ORUFI04G28900, ORUFI08G11010, ORUFI07G17540, ORUFI04G14880, ORUFI10G19330, ORUFI04G06940, ORUFI02G34350, ORUFI01G29320, ORUFI01G18750, ORUFI12G04250, ORUFI10G10650, ORUFI09G03900, ORUFI11G08560, ORUFI11G05110, ORUFI01G11560, ORUFI03G28150, ORUFI09G07500, ORUFI02G20040, ORUFI04G19700, ORUFI11G23190, ORUFI05G08520, ORUFI05G25970, ORUFI12G00270, ORUFI02G24490, ORUFI08G17980,
ORUFI03G13640, ORUFI09G04470, ORUFI12G20210, ORUFI08G19500, ORUFI02G09530, ORUFI03G03740, ORUFI12G18210, ORUFI05G04440, ORUFI01G10810, ORUFI12G03590, ORUFI09G17580, ORUFI03G25600, ORUFI01G32770, ORUFI01G06580, ORUFI04G03140, ORUFI01G46850, ORUFI03G34040, ORUFI01G12320, ORUFI10G19660, ORUFI12G04080, ORUFI06G02690, ORUFI11G16820, ORUFI06G15540, ORUFI02G39580, ORUFI06G17840,
ORUFI06G21200, ORUFI02G10350, ORUFI12G13080, ORUFI03G02300, ORUFI01G26830, ORUFI09G14540, ORUFI03G18610, ORUFI06G21360, ORUFI04G12820, ORUFI04G28920, ORUFI07G27760, ORUFI01G14940, ORUFI06G01080, ORUFI01G03840, ORUFI07G14940, ORUFI10G06900, ORUFI07G00980, ORUFI10G11220, EPlORUG00000000340, ORUFI03G41350, ORUFI11G14430, ORUFI11G12260, ORUFI01G09850, ORUFI04G30840, ORUFI11G16580,
ORUFI10G04060, ORUFI03G17280, ORUFI01G06600, ORUFI06G23780, ORUFI07G19630, ORUFI11G24330, ORUFI08G26140, ORUFI08G05920, ORUFI02G25160, EPlORUG00000000878, ORUFI12G00530, ORUFI03G28010, ORUFI01G19720, ORUFI01G33550, ORUFI07G23050, ORUFI05G12820, ORUFI12G10160, ORUFI08G05850, ORUFI04G25810, ORUFI02G34070, ORUFI09G04110, ORUFI07G12500, ORUFI02G01130, ORUFI04G10110, ORUFI02G06180,
EPlORUG00000000596, ORUFI01G02780, ORUFI12G19630, ORUFI06G02790, ORUFI06G17870, ORUFI01G03670, ORUFI10G12430, ORUFI07G05040, ORUFI11G19160, ORUFI08G25200, ORUFI09G11850, ORUFI09G02770, ORUFI06G07650, ORUFI02G27090, ORUFI05G20950, ORUFI03G38200, ORUFI10G19140, ORUFI02G14670, ORUFI06G21380, ORUFI08G11050, ORUFI12G00400, ORUFI02G28010, ORUFI11G17080, ORUFI10G07010, ORUFI05G15990,
ORUFI11G07380, ORUFI08G00180, ORUFI04G12190, ORUFI03G09910, ORUFI02G03940, ORUFI04G00700, ORUFI09G12900, ORUFI04G11850, ORUFI10G01240, ORUFI12G00080, ORUFI02G09550, ORUFI01G38040, EPlORUG00000001378, ORUFI09G01360, ORUFI02G34310, ORUFI01G38470, ORUFI08G25170, ORUFI03G16580, ORUFI02G06110, ORUFI03G32250, ORUFI02G10670, ORUFI03G12490, ORUFI06G01780, ORUFI02G18060, ORUFI08G26520,
ORUFI03G07380, ORUFI02G26270, ORUFI02G39530, ORUFI08G00920, ORUFI08G24590, ORUFI08G17510, ORUFI01G25510, ORUFI07G07010, ORUFI08G01350, ORUFI03G43690, EPlORUG00000002717, ORUFI01G45670, ORUFI12G04710, ORUFI06G05850, EPlORUG00000001511, ORUFI02G03780, ORUFI08G18190, ORUFI07G20150, ORUFI05G26010, ORUFI05G26810, ORUFI12G20990, ORUFI02G05850, ORUFI10G06490, ORUFI02G06840, ORUFI03G06090,
ORUFI03G21780, ORUFI10G11650, EPlORUG00000002460, ORUFI06G17930, ORUFI10G07620, ORUFI06G20440, ORUFI05G14310, ORUFI10G11940, ORUFI07G21490, ORUFI02G09300, ORUFI03G29600, ORUFI10G16320, ORUFI01G29100, ORUFI02G08710, ORUFI08G00640, ORUFI04G00360, ORUFI04G16180, ORUFI09G16490, ORUFI02G27400, ORUFI07G28030, ORUFI08G22150, ORUFI12G05670, ORUFI01G24870, ORUFI02G23670, ORUFI01G47560,
ORUFI04G16430, ORUFI05G23890, ORUFI05G26900, ORUFI07G23240, ORUFI09G14880, ORUFI04G13680, ORUFI07G20510, ORUFI10G03570, ORUFI05G16360, ORUFI07G24810, ORUFI10G16440, ORUFI11G06390, ORUFI07G03700, ORUFI05G04290, ORUFI05G15560, ORUFI04G02620, ORUFI12G10000, ORUFI03G20940, ORUFI05G07210, ORUFI01G29060, ORUFI07G25870, ORUFI12G04200, ORUFI07G01780, ORUFI01G27100, ORUFI06G07490,
ORUFI04G30140, ORUFI10G20730, ORUFI12G05140, EPlORUG00000001476, ORUFI12G10260, ORUFI01G26060, ORUFI04G31940, ORUFI02G36240, ORUFI01G36060, ORUFI10G14270, ORUFI06G05190, ORUFI09G06950, ORUFI01G48550, ORUFI10G16360, ORUFI03G34010, ORUFI11G00360, ORUFI03G04640, ORUFI11G04200, ORUFI01G20280, ORUFI02G35430, ORUFI07G01390, ORUFI03G42690, ORUFI01G46480, ORUFI05G10810, ORUFI10G15410,
ORUFI03G36450, ORUFI02G07700, ORUFI09G16610, EPlORUG00000000261, ORUFI04G07830, ORUFI02G34380, ORUFI09G14730, ORUFI01G14850, ORUFI04G04020, ORUFI04G17570, ORUFI02G28840, ORUFI02G39920, ORUFI05G23840, ORUFI02G31890, ORUFI05G08370, ORUFI02G27690, ORUFI01G12740, ORUFI02G37660, ORUFI02G04090, ORUFI08G08250, ORUFI03G26730, ORUFI10G10140, ORUFI04G06380, ORUFI02G12320, ORUFI03G21460,
ORUFI05G29280, ORUFI04G04250, ORUFI06G18860, ORUFI02G27580, ORUFI02G21230, ORUFI05G24330, ORUFI08G17340, ORUFI10G19070, ORUFI10G19950, ORUFI08G23780, ORUFI08G16060, ORUFI03G24230, ORUFI02G13240, ORUFI05G08180, ORUFI10G18950, ORUFI04G24570, ORUFI09G12800, ORUFI09G05390, ORUFI01G16140, ORUFI03G21810, ORUFI07G24320, ORUFI04G02770, ORUFI09G10450, ORUFI06G12660, ORUFI03G11030,
ORUFI02G09930, ORUFI01G14720, ORUFI12G19040, ORUFI01G15000, ORUFI02G27810, ORUFI09G05070, ORUFI08G25950, ORUFI07G20480, ORUFI11G00340, EPlORUG00000001783, ORUFI04G26150, ORUFI03G02250, ORUFI02G08900, ORUFI02G30120, ORUFI11G13720, ORUFI10G01880, ORUFI10G09040, ORUFI09G13200, ORUFI01G26240, ORUFI02G09620, ORUFI01G11570, ORUFI08G12940, ORUFI01G34090, ORUFI07G27740, ORUFI12G01930,
ORUFI02G05890, ORUFI07G13600, ORUFI03G05180, ORUFI03G40790, ORUFI09G13890, EPlORUG00000000879, EPlORUG00000001547, ORUFI01G14620, ORUFI03G06860, ORUFI01G23460, EPlORUG00000000938, ORUFI10G07200, ORUFI03G34210, ORUFI01G00280, ORUFI04G02880, ORUFI03G05300, ORUFI07G27490, ORUFI02G07840, ORUFI08G14520, ORUFI03G43040, ORUFI04G00260, ORUFI04G09950, ORUFI05G03770, ORUFI02G16900, ORUFI05G10890,
ORUFI07G03570, ORUFI03G30900, ORUFI05G00020, ORUFI10G08170, ORUFI04G15340, ORUFI08G06490, ORUFI10G10950, ORUFI02G07290, ORUFI02G36660, ORUFI04G29320, ORUFI01G25110, ORUFI07G25240, ORUFI07G03910, ORUFI12G22090, ORUFI09G20720, ORUFI02G07560, ORUFI04G16190, ORUFI02G06830, ORUFI05G25680, ORUFI03G11450, ORUFI03G27470, ORUFI03G26990, ORUFI02G11570, ORUFI02G35300, EPlORUG00000000052,
ORUFI01G13750, ORUFI03G04180, ORUFI04G19550, ORUFI01G30860, ORUFI05G21500, ORUFI07G06920, ORUFI01G42820, ORUFI03G18470, ORUFI01G09420, ORUFI06G09970, ORUFI05G12710, ORUFI05G28000, ORUFI04G17900, ORUFI11G01770, ORUFI02G01050, ORUFI09G20550, ORUFI07G19120, ORUFI01G46080, ORUFI01G30400, ORUFI04G23530, ORUFI07G27310, ORUFI09G00410, ORUFI03G27800, ORUFI06G27180, ORUFI08G14390,
ORUFI06G26620, ORUFI02G04780, EPlORUG00000000217, ORUFI05G23440, ORUFI07G23420, ORUFI05G24860, ORUFI12G20230, ORUFI03G04530, ORUFI09G19870, ORUFI06G27810, ORUFI01G47660, ORUFI01G15840, ORUFI05G18130, ORUFI07G18330, ORUFI02G21510, ORUFI05G00050, ORUFI04G18700, ORUFI11G16280, EPlORUG00000000815, ORUFI06G26000, ORUFI09G18220, ORUFI11G02220, ORUFI05G12130, ORUFI11G17020, EPlORUG00000000024,
ORUFI08G25670, ORUFI01G09240, ORUFI05G07160, ORUFI02G07690, ORUFI01G24340, ORUFI12G12000, ORUFI08G13700, ORUFI07G09320, ORUFI12G04980, ORUFI01G06420, ORUFI02G36670, ORUFI12G16550, ORUFI08G25250, ORUFI06G19550, ORUFI10G10350, ORUFI01G08270, ORUFI01G25250, ORUFI03G26430, ORUFI11G02350, ORUFI04G07820, ORUFI01G28550, ORUFI01G43650, ORUFI06G14980, ORUFI01G12290, ORUFI03G12920,
ORUFI07G06430, ORUFI04G19870, ORUFI01G21110, ORUFI02G17700, ORUFI12G09210, ORUFI05G20700, ORUFI12G09910, ORUFI08G09690, ORUFI07G22100, ORUFI08G21100, ORUFI03G40770, ORUFI04G11270, ORUFI12G14080, ORUFI01G49240, ORUFI09G02310, ORUFI04G26770, ORUFI08G21900, EPlORUG00000002098, ORUFI09G09950, ORUFI01G12230, ORUFI12G03460, ORUFI07G00090, ORUFI06G11860, ORUFI03G06130, EPlORUG00000000214,
ORUFI10G08120, ORUFI07G24500, ORUFI02G25570, ORUFI05G02500, ORUFI03G23490, ORUFI09G00730, ORUFI03G38120, ORUFI07G04880, ORUFI03G06200, ORUFI09G14780, ORUFI01G10990, ORUFI12G21050, ORUFI03G29370, ORUFI08G01700, ORUFI09G06340, ORUFI02G31360, ORUFI02G37940, ORUFI04G15100, ORUFI05G20810, ORUFI08G03000, ORUFI11G00700, EPlORUG00000003167, ORUFI01G27770, ORUFI01G46640, ORUFI08G05740,
ORUFI09G00550, ORUFI05G25810, ORUFI05G11940, ORUFI08G06580, ORUFI06G06280, ORUFI02G35950, ORUFI03G40800, ORUFI08G12770, ORUFI10G09590, ORUFI12G10690, ORUFI06G04090, ORUFI01G49080, ORUFI06G13480, ORUFI10G10330, ORUFI06G16510, ORUFI03G21310, ORUFI03G39150, ORUFI03G13130, ORUFI03G06480, ORUFI07G14520, ORUFI11G00030, ORUFI05G15300, ORUFI06G21490, EPlORUG00000002770, ORUFI03G24150,
ORUFI12G21560, ORUFI06G05880, ORUFI06G12980, ORUFI12G15010, ORUFI12G01460, ORUFI12G17680, ORUFI02G12900, ORUFI08G03830, ORUFI02G02340, ORUFI06G17220, ORUFI09G09070, ORUFI10G08890, ORUFI03G03500, ORUFI04G10430, ORUFI01G30210, ORUFI06G28550, ORUFI05G09060, ORUFI12G01890, ORUFI01G19530, ORUFI02G40030, ORUFI08G16470, ORUFI04G18650, ORUFI09G19600, ORUFI05G19450, ORUFI04G07290,
ORUFI06G19520, ORUFI08G20740, ORUFI01G21230, ORUFI03G32480, ORUFI07G16340, ORUFI10G04730, ORUFI07G01440, ORUFI04G01410, ORUFI06G26350, ORUFI07G03890, ORUFI01G17650, ORUFI01G13380, ORUFI07G21840, ORUFI05G07600, ORUFI05G08800, ORUFI05G29650, ORUFI05G25580, ORUFI06G27740, ORUFI01G29620, ORUFI08G12840, ORUFI02G07550, ORUFI01G13180, ORUFI02G38250, ORUFI09G11620, ORUFI11G02600,
ORUFI08G03900, ORUFI09G20250, ORUFI11G15570, ORUFI10G02280, ORUFI03G41370, ORUFI11G25540, ORUFI10G02150, ORUFI11G23470, ORUFI04G16940, EPlORUG00000002454, ORUFI06G18050, ORUFI03G41320, ORUFI02G20560, ORUFI05G21190, ORUFI03G00010, ORUFI01G40250, ORUFI02G09840, ORUFI11G06960, ORUFI01G38120, ORUFI11G10740, ORUFI02G38930, ORUFI07G24800, ORUFI11G11690, ORUFI01G14950, ORUFI07G27400,
ORUFI01G37820, ORUFI03G26560, ORUFI03G03730, ORUFI02G19950, ORUFI09G17830, ORUFI01G48960, ORUFI05G20790, ORUFI09G12570, ORUFI03G35100, ORUFI03G32270, ORUFI01G29640, ORUFI04G22110, ORUFI10G06680, ORUFI05G00440, ORUFI05G30250, ORUFI01G08600, ORUFI07G17010, ORUFI02G30050, ORUFI01G20730, ORUFI04G16610, ORUFI01G49350, ORUFI12G15840, ORUFI01G27230, ORUFI04G27460, ORUFI04G04580,
ORUFI08G16460, ORUFI11G03200, ORUFI11G18720, ORUFI04G18550, ORUFI06G06550, ORUFI04G24760, ORUFI05G27830, ORUFI05G28490, ORUFI12G22070, ORUFI01G28800, ORUFI03G24370, EPlORUG00000000897, EPlORUG00000001318, ORUFI06G14440, EPlORUG00000000675, EPlORUG00000001149, ORUFI05G09740, ORUFI04G27900, ORUFI04G03740, ORUFI05G22750, ORUFI01G12100, ORUFI07G22020, ORUFI12G18870, ORUFI03G19060, ORUFI09G03210,
ORUFI05G01590, ORUFI09G13580, ORUFI02G13780, ORUFI01G04580, ORUFI11G10930, ORUFI12G02920, ORUFI10G08940, ORUFI06G17960, ORUFI12G14690, ORUFI10G20860, ORUFI11G14770, ORUFI02G01450, ORUFI01G23250, ORUFI06G03980, ORUFI06G03440, ORUFI01G02610, ORUFI03G37620, ORUFI12G02240, ORUFI11G08590, ORUFI11G02500, ORUFI10G13440, ORUFI05G19690, ORUFI11G25450, ORUFI02G30550, ORUFI05G13870,
ORUFI07G10370, ORUFI02G31840, EPlORUG00000000746, ORUFI08G01260, ORUFI02G26620, EPlORUG00000001013, ORUFI04G05100, EPlORUG00000000655, ORUFI09G06130, ORUFI05G06630, ORUFI12G14610, EPlORUG00000000001, ORUFI05G03010, ORUFI01G25460, ORUFI06G15950, ORUFI04G14610, ORUFI07G21710, ORUFI12G12280, ORUFI09G07960, ORUFI10G01250, ORUFI03G21360, ORUFI03G11650, ORUFI03G22130, ORUFI02G01870, ORUFI01G48800,
ORUFI01G26510, ORUFI08G15750, ORUFI09G19100, ORUFI03G17890, ORUFI06G25950, ORUFI10G20100, ORUFI10G18470, ORUFI01G00970, ORUFI03G02660, ORUFI07G23100, ORUFI07G19290, ORUFI07G17920, ORUFI05G30150, ORUFI05G12220, ORUFI07G25040, ORUFI10G16550, ORUFI08G04970, ORUFI02G33880, ORUFI11G18300, ORUFI03G10300, ORUFI03G37980, EPlORUG00000002064, ORUFI12G19700, ORUFI05G20260, ORUFI08G10220,
ORUFI02G06960, ORUFI12G17840, ORUFI01G10070, ORUFI09G08430, ORUFI03G40130, ORUFI02G33800, ORUFI06G19830, ORUFI09G01080, ORUFI06G19820, ORUFI07G18440, ORUFI10G09400, ORUFI01G16020, ORUFI06G07440, ORUFI02G40130, ORUFI09G05590, ORUFI01G33400, ORUFI07G11570, ORUFI06G09670, EPlORUG00000001485, EPlORUG00000001618, ORUFI05G18520, ORUFI02G17590, ORUFI03G16800, ORUFI11G21290, ORUFI07G12990,
ORUFI08G03920, ORUFI10G00660, ORUFI01G23600, ORUFI03G39200, ORUFI07G02370, ORUFI02G32270, ORUFI07G13680, ORUFI05G19930, ORUFI11G18170, EPlORUG00000002120, ORUFI03G21950, ORUFI01G06450, ORUFI04G26340, ORUFI04G19670, ORUFI12G15140, EPlORUG00000001889, ORUFI04G07610, ORUFI05G05410, ORUFI08G01170, ORUFI03G21320, ORUFI02G14780, ORUFI08G11460, ORUFI10G16750, ORUFI12G21550, ORUFI01G03570,
ORUFI06G19680, ORUFI01G10560, ORUFI05G06130, ORUFI09G06270, ORUFI08G08830, ORUFI05G03490, ORUFI01G37630, ORUFI01G05450, ORUFI05G22960, ORUFI04G01510, ORUFI09G16350, ORUFI07G10930, ORUFI06G08190, ORUFI03G31360, ORUFI04G11180, ORUFI08G08850, ORUFI03G17200, ORUFI02G21900, ORUFI01G30990, ORUFI01G43200, ORUFI01G10370, ORUFI08G12600, ORUFI01G35100, ORUFI05G22970, ORUFI09G03240,
ORUFI07G17140, ORUFI03G31830, ORUFI10G18290, ORUFI09G18480, ORUFI06G04020, ORUFI11G05040, ORUFI04G02970, ORUFI02G05370, ORUFI07G14220, ORUFI05G16550, ORUFI03G25750, ORUFI07G27390, ORUFI09G17510, ORUFI11G05920, ORUFI02G13620, ORUFI08G01670, ORUFI03G36590, ORUFI06G24410, ORUFI11G08550, ORUFI10G01520, ORUFI08G08340, ORUFI07G28100, ORUFI03G41590, ORUFI09G13740, ORUFI03G15940,
ORUFI02G14230, ORUFI03G35930, ORUFI01G41080, ORUFI05G07450, ORUFI04G28460, EPlORUG00000001119, ORUFI02G12950, ORUFI06G00130, ORUFI02G15090, ORUFI07G23930, ORUFI01G39580, ORUFI12G04580, ORUFI01G17760, ORUFI01G07470, EPlORUG00000002614, ORUFI02G03810, ORUFI01G44770, ORUFI12G13510, ORUFI08G16560, ORUFI06G02230, ORUFI09G10950, ORUFI08G00390, ORUFI05G24520, ORUFI01G13280, ORUFI05G09880,
ORUFI08G17740, ORUFI12G19350, ORUFI05G14300, ORUFI08G10350, ORUFI08G25850, ORUFI04G14250, ORUFI03G42700, ORUFI06G04680, ORUFI01G15390, ORUFI10G04110, ORUFI03G06160, ORUFI03G36470, ORUFI07G08440, ORUFI05G00620, ORUFI02G15840, ORUFI08G13250, ORUFI03G28580, ORUFI09G10790, ORUFI10G20020, ORUFI12G04570, ORUFI12G11400, ORUFI05G28120, ORUFI04G11200, EPlORUG00000000020, ORUFI06G06530,
ORUFI01G43910, ORUFI03G14400, ORUFI01G09360, ORUFI07G10380, ORUFI07G26490, ORUFI05G23410, EPlORUG00000000595, ORUFI09G06010, ORUFI01G25550, ORUFI02G20750, ORUFI06G22660, ORUFI06G03220, ORUFI02G16610, ORUFI08G21160, ORUFI06G25030, ORUFI12G11030, ORUFI11G17110, ORUFI05G10240, ORUFI08G16370, ORUFI06G29270, ORUFI03G28690, ORUFI08G26450, ORUFI08G02480, EPlORUG00000003053, ORUFI01G47590,
ORUFI06G18840, ORUFI03G43570, ORUFI09G05950, ORUFI01G02350, ORUFI03G11720, ORUFI02G33600, ORUFI09G02950, ORUFI07G11210, ORUFI09G19670, ORUFI03G05150, ORUFI01G40540, ORUFI09G09570, ORUFI12G06460, ORUFI07G15880, ORUFI04G32620, ORUFI10G11740, ORUFI08G15930, ORUFI03G08420, ORUFI09G11640, ORUFI09G07320, ORUFI05G12850, ORUFI06G00460, ORUFI11G19880, ORUFI07G09160, ORUFI05G00460,
ORUFI01G01030, ORUFI07G16680, ORUFI02G00130, ORUFI12G12740, ORUFI02G37830, ORUFI01G33460, ORUFI06G20410, ORUFI06G21850, ORUFI08G20420, ORUFI03G38130, ORUFI07G16960, ORUFI12G02020, ORUFI07G09940, ORUFI08G13100, ORUFI12G16350, ORUFI09G10780, ORUFI08G22700, ORUFI02G31080, ORUFI11G24270, ORUFI04G28670, ORUFI08G04960, ORUFI01G31240, ORUFI05G22140, ORUFI04G26580, ORUFI06G07630,
ORUFI11G05170, ORUFI07G01380, ORUFI07G23380, ORUFI07G24590
